Notch signaling pathway - Oncorhynchus mykiss (rainbow trout)
KEGG pathway omy04330
Organism: Oncorhynchus mykiss (rainbow trout) (Eukaryotes > Animals > Fishes > other Teleostei)
Projected from a reference pathway through KEGG orthologs, so not all of it need apply to this organism.
Class: Environmental Information Processing > Signal transduction

[Interactions and regulation (reference wiring, genes placed by orthology)]
  mfng group (mfng, rfng, lfng, 110486296 [FNG], 110503025 [FNG], 110513416 [FNG], 118936550 [FNG], 118940346 [FNG]) activates and inhibits notch1 group (notch1, notch2, notch3, 110525469 [NOTCH1], 110521493 [NOTCH2], 110538410 [NOTCH3]).
  notch1 group activates dtx1 group (dtx1, dtx4a, dtx2, 110491932 [DTX], 110491933 [DTX], 110494241 [DTX], 110500883 [DTX], 110528193 [DTX], 110532728 [DTX], 110533210 [DTX], 110535943 [DTX], si:dkey-3h3.3, 110537700 [DTX], 118941396 [DTX]).
  dlb group (dlb, 110497936 [DLL], 110503618 [DLL], 110505524 [DLL], 110507500 [DLL]) activates notch1 group.
  jag1b group (jag1b, 110486059 [JAG1], 110493761 [JAG1], 110503554 [JAG1], 110507396 [JAG1], 110515455 [JAG1]) activates and inhibits notch1 group.
  adam17a/adam17b/110498110 [ADAM17] activates notch1 group.
  numb group (numb, 110503314 [NUMBL], 110507564 [NUMBL], 110513746 [NUMBL]) inhibits notch1 group.
  itchb group (itchb, itcha, 110493899 [ITCH], 110532404 [ITCH]) inhibits notch1 group by ubiquitination.
  The complex of aph1b/zgc:114200/118964982 [APH1] + psen1/psen2 + psenen/110538355 [PSENEN] + ncstn/110530567 [NCSTN] activates notch1 group.
  dvl1a/110490076 [DVL]/110530148 [DVL] inhibits notch1 group.

[Genes]
  110490076: segment polarity protein dishevelled homolog DVL-3 isoform X3 [K02353]
  dvl1a (110492145): segment polarity protein dishevelled homolog DVL-1 isoform X1 [K02353]
  110530148: segment polarity protein dishevelled homolog DVL-3 isoform X1 [K02353]
  notch1 (100190917): notch 1 precursor [K02599]
  110525469: neurogenic locus notch homolog protein 1 isoform X1 [K02599]
  110488592: C-terminal-binding protein 2 isoform X1 [K04496; EC 1.1.1.428]
  ctbp2a (110502493): C-terminal-binding protein 2 isoform X1 [K04496; EC 1.1.1.428]
  110504407: C-terminal-binding protein 1 isoform X1 [K04496; EC 1.1.1.428]
  110504746: C-terminal-binding protein 1 isoform X1 [K04496; EC 1.1.1.428]
  110506208: C-terminal-binding protein 2 isoform X1 [K04496; EC 1.1.1.428]
  110512013: C-terminal-binding protein 1 isoform X1 [K04496; EC 1.1.1.428]
  110529380: C-terminal-binding protein 2 isoform X5 [K04496; EC 1.1.1.428]
  110533392: C-terminal-binding protein 2 isoform X1 [K04496; EC 1.1.1.428]
  110537801: C-terminal-binding protein 1 isoform X1 [K04496; EC 1.1.1.428]
  118943851: C-terminal-binding protein 2-like isoform X1 [K04496; EC 1.1.1.428]
  tle3a (110512674): transducin-like enhancer protein 3-A isoform X1 [K04497]
  110535683: transducin-like enhancer protein 1 isoform X1 [K04497]
  110485267: histone lysine acetyltransferase CREBBP isoform X1 [K04498; EC 2.3.1.48]
  crebbpb (110485268): histone lysine acetyltransferase CREBBP isoform X1 [K04498; EC 2.3.1.48]
  110486410: histone acetyltransferase p300 isoform X1 [K04498; EC 2.3.1.48]
  110487234: CREB-binding protein [K04498; EC 2.3.1.48]
  110498762: histone acetyltransferase p300 [K04498; EC 2.3.1.48]
  110502858: histone acetyltransferase p300 isoform X1 [K04498; EC 2.3.1.48]
  110513526: CREB-binding protein isoform X1 [K04498; EC 2.3.1.48]
  110538375: histone acetyltransferase p300 isoform X6 [K04498; EC 2.3.1.48]
  psen1 (110498296): presenilin 1 [K04505; EC 3.4.23.-]
  psen2 (110493758): presenilin 2 [K04522; EC 3.4.23.-]
  itchb (110492204): E3 ubiquitin-protein ligase Itchy isoform X1 [K05632; EC 2.3.2.26]
  110493899: E3 ubiquitin-protein ligase Itchy isoform X1 [K05632; EC 2.3.2.26]
  itcha (110528544): itchy E3 ubiquitin protein ligase a isoform X1 [K05632; EC 2.3.2.26]
  110532404: E3 ubiquitin-protein ligase Itchy [K05632; EC 2.3.2.26]
  110486296: beta-1,3-N-acetylglucosaminyltransferase lunatic fringe [K05948; EC 2.4.1.222]
  mfng (110487259): beta-1,3-N-acetylglucosaminyltransferase manic fringe [K05948; EC 2.4.1.222]
  rfng (110499227): beta-1,3-N-acetylglucosaminyltransferase radical fringe isoform X1 [K05948; EC 2.4.1.222]
  110503025: beta-1,3-N-acetylglucosaminyltransferase radical fringe isoform X1 [K05948; EC 2.4.1.222]
  110513416: beta-1,3-N-acetylglucosaminyltransferase lunatic fringe [K05948; EC 2.4.1.222]
  lfng (110538231): beta-1,3-N-acetylglucosaminyltransferase lunatic fringe [K05948; EC 2.4.1.222]
  118936550: beta-1,3-N-acetylglucosaminyltransferase lunatic fringe-like [K05948; EC 2.4.1.222]
  118940346: beta-1,3-N-acetylglucosaminyltransferase manic fringe-like [K05948; EC 2.4.1.222]
  110497936: delta-like protein 4 isoform X1 [K06051]
  110503618: delta-like protein C [K06051]
  110505524: delta-like protein 4 isoform X2 [K06051]
  110507500: delta-like protein C [K06051]
  dlb (110533488): delta-like protein B [K06051]
  110486059: protein jagged-1b isoform X1 [K06052]
  jag1b (110491223): protein jagged-1b isoform X1 [K06052]
  110493761: protein jagged-1b isoform X1 [K06052]
  110503554: protein jagged-1b [K06052]
  110507396: protein jagged-1b-like [K06052]
  110515455: protein jagged-1b isoform X1 [K06052]
  110491838: transcription factor HES-4-A [K06054]
  110524030: transcription factor HES-1 [K06054]
  110530071: transcription factor HES-1-B isoform X1 [K06054]
  110494428: transcription factor HES-5-like [K06055]
  110527858: transcription factor HES-5-like [K06055]
  110528968: transcription factor HES-5-like [K06055]
  110503314: numb-like protein isoform X1 [K06057]
  numb (110505946): protein numb homolog isoform X1 [K06057]
  110507564: numb-like protein isoform X2 [K06057]
  110513746: protein numb homolog isoform X1 [K06057]
  110491932: probable E3 ubiquitin-protein ligase DTX3 isoform X2 [K06058; EC 2.3.2.27]
  110491933: probable E3 ubiquitin-protein ligase DTX3 [K06058; EC 2.3.2.27]
  110494241: E3 ubiquitin-protein ligase DTX3L isoform X1 [K06058; EC 2.3.2.27]
  110500883: E3 ubiquitin-protein ligase DTX1-like isoform X1 [K06058; EC 2.3.2.27]
  dtx1 (110525574): E3 ubiquitin-protein ligase DTX1 [K06058; EC 2.3.2.27]
  110528193: E3 ubiquitin-protein ligase DTX3L isoform X1 [K06058; EC 2.3.2.27]
  dtx4a (110531790): E3 ubiquitin-protein ligase DTX1 isoform X1 [K06058; EC 2.3.2.27]
  110532728: probable E3 ubiquitin-protein ligase DTX3 isoform X1 [K06058; EC 2.3.2.27]
  110533210: E3 ubiquitin-protein ligase DTX4 isoform X1 [K06058; EC 2.3.2.27]
  dtx2 (110533438): probable E3 ubiquitin-protein ligase DTX2 isoform X2 [K06058; EC 2.3.2.27]
  110535943: E3 ubiquitin-protein ligase DTX1 [K06058; EC 2.3.2.27]
  si:dkey-3h3.3 (110536488): probable E3 ubiquitin-protein ligase DTX3 isoform X1 [K06058; EC 2.3.2.27]
  110537700: probable E3 ubiquitin-protein ligase DTX2 isoform X2 [K06058; EC 2.3.2.27]
  118941396: E3 ubiquitin-protein ligase DTX4-like isoform X1 [K06058; EC 2.3.2.27]
  110498110: disintegrin and metalloproteinase domain-containing protein 17 isoform X1 [K06059; EC 3.4.24.86]
  adam17a (110505320): disintegrin and metalloproteinase domain-containing protein 17a isoform X1 [K06059; EC 3.4.24.86]
  adam17b (110522060): disintegrin and metalloproteinase domain-containing protein 17 [K06059; EC 3.4.24.86]
  110488908: mastermind [K06061]
  maml1 (110505102): mastermind [K06061]
  maml2 (110508121): mastermind [K06061]
  110517176: mastermind [K06061]
  118946760: mastermind [K06061]
  110486259: histone acetyltransferase KAT2A [K06062; EC 2.3.1.48]
  110487984: histone acetyltransferase KAT2B [K06062; EC 2.3.1.48]
  110496595: histone acetyltransferase KAT2B isoform X1 [K06062; EC 2.3.1.48]
  kat2a (110538187): histone acetyltransferase KAT2A [K06062; EC 2.3.1.48]
  snw1 (110522566): SNW domain-containing protein 1 [K06063]
  ncor2 (110525577): nuclear receptor corepressor 2 [K06065]
  110535946: nuclear receptor corepressor 2 [K06065]
  cirsr (110501442): CBF1 interacting corepressor [K06066]
  110487857: probable histone deacetylase 1-B [K06067; EC 3.5.1.98]
  hdac1 (110496898): histone deacetylase 1 [K06067; EC 3.5.1.98]
  110498019: probable histone deacetylase 1-B [K06067; EC 3.5.1.98]
  110505430: histone deacetylase 1 isoform X2 [K06067; EC 3.5.1.98]
  110522137: histone deacetylase 2 [K06067; EC 3.5.1.98]
  psenen (110510813): presenilin enhancer 2 [K06170]
  110538355: presenilin enhancer 2 [K06170]
  ncstn (110508504): nicastrin [K06171]
  110530567: nicastrin [K06171]
  zgc:114200 (110523165): gamma-secretase subunit APH-1 [K06172]
  aph1b (110526824): gamma-secretase subunit APH-1 [K06172]
  118964982: gamma-secretase subunit APH-1 [K06172]
  hey1 (110496549): hairy/enhancer-of-split related with YRPW motif protein 1 [K09091]
  110505572: hairy/enhancer-of-split related with YRPW motif protein 1 [K09091]
  110522183: hairy/enhancer-of-split related with YRPW motif protein 2 [K09091]
  110521493: Notch 2 [K20994]
  notch2 (110524358): Notch 2 [K20994]
  notch3 (110486382): Notch 3 [K20995]
  110538410: Notch 3 [K20995]
  110487919: ataxin-1 [K23616]
  atxn1a (110496541): ataxin-1a [K23616]
  110506529: ataxin-1-like isoform X1 [K23616]
  spen (110492244): msx2-interacting protein isoform X1 [K25100]
  110494951: msx2-interacting protein isoform X1 [K25100]
  110528407: msx2-interacting protein isoform X1 [K25100]
  110532368: msx2-interacting protein isoform X1 [K25100]
